L-lysine degradation via saccharopine pathway in Apibacter mensalis

Class: Amino-acid degradation. Proteins placed by automatic annotation (unreviewed entries).

Sub-pathway: glutaryl-CoA from L-lysine
Step 6 of 6: dihydrolipoyllysine-residue succinyltransferase (EC 2.3.1.61). Genes: Ga0061079_10231 (A0A0X3AMB6)
  N(6)-[(R)-dihydrolipoyl]-L-lysyl-[protein] + succinyl-CoA = N(6)-[(R)-S(8)-succinyldihydrolipoyl]-L-lysyl-[protein] + CoA [RHEA:15213]
